A KEGG organism pathway
Organism: Desulfurococcus amylolyticus 1221n (Prokaryotes > Archaea > Thermoproteota > Desulfurococcus)
The steps and any description are KEGG's general ones. This genome's genes are matched to them by orthology.

Reaction sequence 1:
(1) GTP => (8S)-3',8-Cyclo-7,8-dihydroguanosine 5'-triphosphate. GTP + S-Adenosyl-L-methionine + Reduced acceptor <=> (8S)-3',8-Cyclo-7,8-dihydroguanosine 5'-triphosphate + 5'-Deoxyadenosine + L-Methionine + Acceptor (R09394, EC 4.1.99.22). Catalysed by GTP 3',8-cyclase: DKAM_0214.
(2) (8S)-3',8-Cyclo-7,8-dihydroguanosine 5'-triphosphate => Precursor Z. (8S)-3',8-Cyclo-7,8-dihydroguanosine 5'-triphosphate + H2O <=> Precursor Z + Diphosphate (R11372, EC 4.6.1.17). Catalysed by cyclic pyranopterin monophosphate synthase: DKAM_0213.
(3) Precursor Z => Molybdopterin. Precursor Z + 2 Thiocarboxy-[sulfur-carrier protein] <=> Molybdopterin + 2 Sulfur-carrier protein (R09395, EC 2.8.1.12). Catalysed by molybdopterin synthase catalytic subunit: DKAM_0211.
(4) Molybdopterin => Adenylated molybdopterin. ATP + Molybdopterin <=> Diphosphate + Adenylated molybdopterin (R09726, EC 2.7.7.75). Catalysed by molybdopterin adenylyltransferase: DKAM_0202.
(5) Adenylated molybdopterin => Molybdoenzyme molybdenum cofactor. Adenylated molybdopterin + Molybdate <=> Molybdoenzyme molybdenum cofactor + AMP + H2O (R09735, EC 2.10.1.1). Catalysed by molybdopterin molybdotransferase: DKAM_0502, DKAM_0715.

Further reactions:
- 7,8-Dihydroneopterin => 6-(Hydroxymethyl)-7,8-dihydropterin. 7,8-Dihydroneopterin <=> Glycolaldehyde + 6-(Hydroxymethyl)-7,8-dihydropterin (R03504, EC 4.1.2.25). Catalysed by dihydroneopterin aldolase: DKAM_0425.
- 6-(Hydroxymethyl)-7,8-dihydropterin => 6-Hydroxymethyl-7,8-dihydropterin diphosphate. ATP + 6-(Hydroxymethyl)-7,8-dihydropterin <=> AMP + 6-Hydroxymethyl-7,8-dihydropterin diphosphate (R03503, EC 2.7.6.3). Catalysed by 2-amino-4-hydroxy-6-hydroxymethyldihydropteridine diphosphokinase: DKAM_0426.
- GTP => 7,8-Dihydroneopterin 2',3'-cyclic phosphate. GTP + H2O <=> 7,8-Dihydroneopterin 2',3'-cyclic phosphate + Formate + Diphosphate (R10348, EC 3.5.4.39). Catalysed by GTP cyclohydrolase IV: DKAM_0427.
- 7,8-Dihydromethanopterin => 5,6,7,8-Tetrahydromethanopterin. 5,6,7,8-Tetrahydromethanopterin + Acceptor <=> 7,8-Dihydromethanopterin + Reduced acceptor (R10802, EC 1.5.99.15). Catalysed by dihydromethanopterin reductase (acceptor): DKAM_0424.
- 5-Phospho-alpha-D-ribose 1-diphosphate + 4-Hydroxybenzoate => 4-(beta-D-Ribofuranosyl)phenol 5'-phosphate. 5-Phospho-alpha-D-ribose 1-diphosphate + 4-Hydroxybenzoate <=> 4-(beta-D-Ribofuranosyl)phenol 5'-phosphate + CO2 + Diphosphate (R11102, EC 2.4.2.54). Catalysed by beta-ribofuranosylaminobenzene 5'-phosphate synthase: DKAM_0197.

Compounds on the reference map, across all species:
GTP; Tetrahydrofolate; 5-Phospho-alpha-D-ribose 1-diphosphate; 4-Hydroxybenzoate; Chorismate; Glycolaldehyde; Dihydrobiopterin; Tetrahydrobiopterin; Dihydrofolate; Folate; 4-Aminobenzoate; Sepiapterin; Dihydropteroate; 5,6,7,8-Tetrahydromethanopterin; 6-(Hydroxymethyl)-7,8-dihydropterin; 2,5-Diamino-6-(5-phospho-D-ribosylamino)pyrimidin-4(3H)-one; Pyrimidodiazepine; 7,8-Dihydrobiopterin; THF-polyglutamate; 6-Pyruvoyltetrahydropterin; 6-Lactoyl-5,6,7,8-tetrahydropterin; 6-Hydroxymethyl-7,8-dihydropterin diphosphate; 7,8-Dihydroneopterin; 7,8-Dihydroneopterin 3'-triphosphate; Formamidopyrimidine nucleoside triphosphate; 2,5-Diaminopyrimidine nucleoside triphosphate; Molybdopterin; Dihydroneopterin phosphate; Neopterin; 7,8-Dihydromethanopterin; 2,5-Diamino-6-(5'-triphosphoryl-3',4'-trihydroxy-2'-oxopentyl)-amino-4-oxopyrimidine; Biopterin; THF-L-glutamate; 4-Amino-4-deoxychorismate; 4a-Hydroxytetrahydrobiopterin; 7-Cyano-7-carbaguanine; 7-Aminomethyl-7-carbaguanine; Molybdoenzyme molybdenum cofactor; Precursor Z; Tetrahydrosarcinapterin; Adenylated molybdopterin; Guanylyl molybdenum cofactor; 6-Carboxy-5,6,7,8-tetrahydropterin; 7-Carboxy-7-carbaguanine; L-threo-Tetrahydrobiopterin; 4-(beta-D-Ribofuranosyl)aniline 5'-phosphate; N-[(7,8-Dihydropterin-6-yl)methyl]-4-(beta-D-ribofuranosyl)aniline 5'-phosphate; 7,8-Dihydroneopterin 2'-phosphate; 7,8-Dihydroneopterin 2',3'-cyclic phosphate; 5,6,7,8-Tetrahydromonapterin; 7,8-Dihydromonapterin; 7,8-Dihydroxanthopterin; 7,8-Dihydromonapterin 3'-triphosphate; 4-(beta-D-Ribofuranosyl)phenol 5'-phosphate; (8S)-3',8-Cyclo-7,8-dihydroguanosine 5'-triphosphate; Cytidylyl molybdenum cofactor; Thio-molybdenum cofactor; 6-(1'-Hydroxy-2'-oxopropyl)-tetrahydropterin

The pathway described above: Folate biosynthesis - Desulfurococcus amylolyticus 1221n
KEGG pathway dka00790
Class: Metabolism > Metabolism of cofactors and vitamins

Modules complete in this genome:
- Molybdenum cofactor biosynthesis, GTP => molybdenum cofactor (M00880)

Related pathways:
- Purine metabolism; Phenylalanine, tyrosine and tryptophan biosynthesis; One carbon pool by folate; Methane metabolism
